Sec pathway in archaeon GW2011 AR10

Genome GCA_000830275.1 (Other_Archaea); 4 of 9 orthologous groups present.

- SecY, Preprotein translocase subunit SecY (COG0201): QT03_C0001G0878 (AJF60365.1, 490 aa)
- Srp, Signal recognition particle GTPase Srp/Ffh (COG0541): QT03_C0001G1133 (AJF60616.1, 448 aa)
- FtsY, Signal recognition particle GTPase FtsY (COG0552): QT03_C0001G1137 (AJF60620.1, 415 aa)
- Oxa1, Archaeal membrane insertase Oxa1/YidC (COG1422): QT03_C0001G0879 (AJF60366.1, 173 aa)
Not found in this genome: SecA (COG0653), SecB (COG1952), SecE (COG0690), SecG (COG1314), YidC (COG0706)
